EMBL GEMs Marininema mesophilum DSM 45610: Oxidative Phosphorylation
Organism: Marininema mesophilum DSM 45610
13 reactions and 13 genes.
The model file names no subsystems; reactions are grouped by the subsystem or pathway that their identifiers have in BiGG, VMH, KEGG or MetaCyc, so a group may be only a fragment of its pathway.

1. Glycerol-3-phosphate dehydrogenase (ubiquinone-8) (G3PD5)
   Glycerol 3-phosphate + Ubiquinone-8 → Dihydroxyacetone phosphate + Ubiquinol-8  (cytosol)
   Genes: WP_091734639.1

2. NADH dehydrogenase (ubiquinone-8 ) (NADH5)
   H+ + NADH + Ubiquinone-8 → NAD+ + Ubiquinol-8  (cytosol)
   Genes: WP_091736568.1

3. NADPH Quinone Reductase (Ubiquinone-8) (NADPHQR2)
   H+ + NADPH + Ubiquinone-8 → NADP+ + Ubiquinol-8  (cytosol)
   Genes: WP_091741276.1

4. QRr
   H+ + NADPH + Ubiquinone → NADP+ + Ubiquinol  (cytosol)
   Genes: WP_091740246.1

5. Succinate dehyrdogenase (SUCD4)
   FADH2 + Ubiquinone-8 → FAD + Ubiquinol-8  (cytosol)
   Genes: WP_091735499.1 and WP_091735501.1 and WP_091735504.1

6. Thioredoxin reductase (NADPH) (TRDR), EC 1.8.1.9
   H+ + NADPH + Oxidized thioredoxin → NADP+ + Reduced thioredoxin  (cytosol)
   Genes: WP_091736873.1 or WP_091737784.1 or WP_091741132.1 or WP_091741258.1 or (WP_091741258.1 and WP_091743027.1)

7. Glycerol-3-phosphate dehydrogenase (menaquinone-8) (G3PD6)
   Glycerol 3-phosphate + Menaquinone 8 → Dihydroxyacetone phosphate + Menaquinol 8  (cytosol)
   Genes: WP_091734639.1

8. Trithionate Reductase (TTONR1pp)
   Menaquinol 8 [cytosol] + Trithionate [periplasm] → 4 H+ [cytosol] + Menaquinone 8 [cytosol] + Sulfite [periplasm] + Thiosulfate [periplasm]

9. NADH dehydrogenase (menaquinone-8 & 0 protons) (NADH10)
   H+ + Menaquinone 8 + NADH → Menaquinol 8 + NAD+  (cytosol)
   Genes: WP_091739087.1

10. NADPH Quinone Reductase (Menaquinone-8) (NADPHQR3)
   H+ + Menaquinone 8 + NADPH → Menaquinol 8 + NADP+  (cytosol)
   Genes: WP_091739087.1

11. Thiosulfate Dehydrogenase ubiquinone 8  periplasm (TSULDHpp3)
   Ubiquinol-8 [cytosol] + 2 H+ [periplasm] + Thiosulfate [periplasm] → 2 H+ [cytosol] + Ubiquinone-8 [cytosol] + Hydrogen sulfide [periplasm] + Sulfite [periplasm]

12. Glycerol-3-phosphate dehydrogenase (demethylmenaquinone-8) (G3PD7), EC 1.1.99.5
   2-Demethylmenaquinone 8 + Glycerol 3-phosphate → 2-Demethylmenaquinol 8 + Dihydroxyacetone phosphate  (cytosol)
   Genes: WP_091734639.1

13. Tetrathionate Dehydrogenase Demethylmenaquinol 8 periplasm (TETDHpp2)
   2-Demethylmenaquinol 8 [cytosol] + Tetrathionate [periplasm] → 2-Demethylmenaquinone 8 [cytosol] + 2 H+ [periplasm] + 2 Thiosulfate [periplasm]